Organism: Psittacicella gerlachiana. Proteins placed by automatic annotation (unreviewed entries).

Member: D-alanine--D-alanine ligase (EC 6.3.2.4). Genes: ddl (CKF59_01335, A0A3A1YPC3)
  2 D-alanine + ATP = D-alanyl-D-alanine + ADP + phosphate + H(+) [RHEA:11224]
Member: UDP-N-acetylmuramate dehydrogenase (EC 1.3.1.98). Genes: murB (CKF59_03665, A0A3A1YE13)
  UDP-N-acetyl-alpha-D-muramate + NADP(+) = UDP-N-acetyl-3-O-(1-carboxyvinyl)-alpha-D-glucosamine + NADPH + H(+) [RHEA:12248]
Member: glutamate racemase (EC 5.1.1.3). Genes: murI (CKF59_07385, A0A3A1Y6Z0)
  L-glutamate = D-glutamate [RHEA:12813]
Member: UDP-N-acetylmuramoyl-L-alanine--D-glutamate ligase (EC 6.3.2.9). Genes: murD (CKF59_01320, A0A3A1YNL8)
  UDP-N-acetyl-alpha-D-muramoyl-L-alanine + D-glutamate + ATP = UDP-N-acetyl-alpha-D-muramoyl-L-alanyl-D-glutamate + ADP + phosphate + H(+) [RHEA:16429]
Member: UDP-N-acetylglucosamine 1-carboxyvinyltransferase (EC 2.5.1.7). Genes: murA (CKF59_07550, A0A3A1Y2Y5)
  phosphoenolpyruvate + UDP-N-acetyl-alpha-D-glucosamine = UDP-N-acetyl-3-O-(1-carboxyvinyl)-alpha-D-glucosamine + phosphate [RHEA:18681]
Member: UDP-N-acetylmuramate--L-alanine ligase (EC 6.3.2.8). Genes: murC (CKF59_01330, A0A3A1YK88)
  UDP-N-acetyl-alpha-D-muramate + L-alanine + ATP = UDP-N-acetyl-alpha-D-muramoyl-L-alanine + ADP + phosphate + H(+) [RHEA:23372]
Member: UDP-N-acetylmuramoyl-L-alanyl-D-glutamate--2,6-diaminopimelate ligase (EC 6.3.2.13). Genes: murE (CKF59_01305, A0A3A1YJV8)
  UDP-N-acetyl-alpha-D-muramoyl-L-alanyl-D-glutamate + meso-2,6-diaminopimelate + ATP = UDP-N-acetyl-alpha-D-muramoyl-L-alanyl-gamma-D-glutamyl-meso-2,6-diaminopimelate + ADP + phosphate + H(+) [RHEA:23676]
Member: peptidoglycan glycosyltransferase (EC 2.4.99.28). Genes: mrdB (CKF59_05600, A0A3A1YDZ8), CKF59_01210 (A0A3A1YIE7)
  [GlcNAc-(1->4)-Mur2Ac(oyl-L-Ala-gamma-D-Glu-L-Lys-D-Ala-D-Ala)](n)-di-trans,octa-cis-undecaprenyl diphosphate + beta-D-GlcNAc-(1->4)-Mur2Ac(oyl-L-Ala-gamma-D-Glu-L-Lys-D-Ala-D-Ala)-di-trans,octa-cis-undecaprenyl diphosphate = [GlcNAc-(1->4)-Mur2Ac(oyl-L-Ala-gamma-D-Glu-L-Lys-D-Ala-D-Ala)](n+1)-di-trans,octa-cis-undecaprenyl diphosphate + di-trans,octa-cis-undecaprenyl diphosphate + H(+) [RHEA:23708]
Member: phospho-N-acetylmuramoyl-pentapeptide-transferase (EC 2.7.8.13). Genes: mraY (CKF59_01315, A0A3A1YHZ2)
  UDP-N-acetyl-alpha-D-muramoyl-L-alanyl-gamma-D-glutamyl-meso-2,6-diaminopimeloyl-D-alanyl-D-alanine + di-trans,octa-cis-undecaprenyl phosphate = di-trans,octa-cis-undecaprenyl diphospho-N-acetyl-alpha-D-muramoyl-L-alanyl-D-glutamyl-meso-2,6-diaminopimeloyl-D-alanyl-D-alanine + UMP [RHEA:28386]
Member: undecaprenyldiphospho-muramoylpentapeptide beta-N-acetylglucosaminyltransferase (EC 2.4.1.227). Genes: murG (CKF59_01325, A0A3A1YJN3)
  di-trans,octa-cis-undecaprenyl diphospho-N-acetyl-alpha-D-muramoyl-L-alanyl-D-glutamyl-meso-2,6-diaminopimeloyl-D-alanyl-D-alanine + UDP-N-acetyl-alpha-D-glucosamine = di-trans,octa-cis-undecaprenyl diphospho-[N-acetyl-alpha-D-glucosaminyl-(1->4)]-N-acetyl-alpha-D-muramoyl-L-alanyl-D-glutamyl-meso-2,6-diaminopimeloyl-D-alanyl-D-alanine + UDP + H(+) [RHEA:31227]
Other members. Genes: mviN (CKF59_04240, A0A3A1YCV5)

Pathway: peptidoglycan biosynthesis (cell wall biogenesis) in Psittacicella gerlachiana.
